Organism: Streptomyces caeruleatus. Proteins placed by automatic annotation (unreviewed entries).

Sub-pathway: 2-dehydro-3-deoxy-D-gluconate from pectin
Step 1 of 5: pectinesterase (EC 3.1.1.11). Genes: AQJ67_15305 (A0A101U3X5)
  [(1->4)-alpha-D-galacturonosyl methyl ester](n) + n H2O = [(1->4)-alpha-D-galacturonosyl](n) + n methanol + n H(+) [RHEA:22380]

Pathway: pectin degradation (glycan metabolism) in Streptomyces caeruleatus.
